Organism: Arabidopsis thaliana
Source: MapMan bin assignment (Mercator4 X4, Ensembl Plants 39)

Genes assigned to this bin (1):
- PRA1.H (prenylated RAB acceptor 1.H)

MapMan bin: Vesicle trafficking > regulation of membrane tethering and fusion > RAB-GTPase membrane association > RAB-GDI displacement factor (GDF) activities > H-class Rab-GDF protein
Identifier: 22.9.4.3.3
Parent bin: Vesicle trafficking > regulation of membrane tethering and fusion > RAB-GTPase membrane association > RAB-GDI displacement factor (GDF) activities
